Streptococcus oralis E684

Carbohydrate-active enzymes of this genome, by CAZy family (locus or protein name [GenBank protein]).
Taxonomy ID: 1303
Lineage: cellular organisms; Bacteria; Bacillati; Bacillota; Bacilli; Lactobacillales; Streptococcaceae; Streptococcus
Glycoside Hydrolases (GH) in 33 proteins; GlycosylTransferases (GT) in 20 proteins; Carbohydrate Esterases (CE) in 3 proteins; Carbohydrate-Binding Modules (CBM) in 14 proteins

GH1
  KOF65_005260 [XQN68130.1]
  KOF65_008495 [XQN68746.1]
  KOF65_006860 [XQN68439.1]
  KOF65_005495 (LacG) [XQN68175.1]
GH2+CBM71+CBM71
  KOF65_003490 (BgaA) [XQN69563.1]
GH8
  KOF65_003245 [XQN69514.1]
GH13
  KOF65_003720 [XQN69609.1]
  KOF65_002335 (GtfA) [XQN69340.1]
  KOF65_008150 [XQN68678.1]
GH20
  KOF65_009220 [XQN68890.1]
GH20+GH20
  KOF65_000310 (StrH) [XQN69005.1]
GH23
  KOF65_005320 [XQN68142.1]
GH25
  KOF65_005620 [XQN68200.1]
GH29
  KOF65_001770 [XQN69251.1]
GH32
  KOF65_007565 [XQN68569.1]
GH35
  KOF65_000320 [XQN69007.1]
GH36
  KOF65_002315 [XQN69336.1]
GH38
  KOF65_009230 [XQN68892.1]
GH70
  KOF65_006655 [XQN68399.1]
GH73
  KOF65_006070 [XQN68289.1]
GH77
  KOF65_000665 (MalQ) [XQN69072.1]
GH92
  KOF65_009240 [XQN68894.1]
GH95
  KOF65_001820 [XQN69260.1]
GH101+CBM32
  KOF65_008120 [XQN68675.1]
GH125
  KOF65_009235 [XQN68893.1]
GT1
  KOF65_008835 [XQN68814.1]
GT2
  KOF65_003050 [XQN69475.1]
  KOF65_009150 [XQN68876.1]
  KOF65_003785 [XQN69622.1]
  KOF65_003240 [XQN69513.1]
GT4
  KOF65_005845 [XQN68244.1]
  KOF65_007780 (GtfA) [XQN68608.1]
  KOF65_005840 [XQN68243.1]
GT5
  KOF65_004900 (GlgA) [XQN69832.1]
GT8
  KOF65_007815 [XQN68615.1]
  KOF65_007775 (GtfB) [XQN68607.1]
  KOF65_007810 [XQN68614.1]
GT28
  KOF65_006985 [XQN68462.1]
GT35
  KOF65_000670 (GlgP) [XQN69073.1]
GT51
  KOF65_000700 (Pbp1B) [XQN69078.1]
  KOF65_001110 (Pbp2A) [XQN69140.1]
  KOF65_008110 (Pbp1A) [XQN68673.1]
GT119
  KOF65_006670 [XQN68402.1]
  KOF65_005885 (FtsW) [XQN68252.1]
GT121
  KOF65_002340 [XQN69849.1]
CE4
  KOF65_006635 (PgdA) [XQN68395.1]
CE7
  KOF65_002800 [XQN69426.1]
CE9
  KOF65_000995 (NagA) [XQN69118.1]
CBM32+GH20+CBM32+GH84+CBM32+CBM32
  KOF65_008115 [XQN68674.1]
CBM32+GH85
  KOF65_001910 [XQN69278.1]
CBM34+GH13
  KOF65_005165 [XQN68112.1]
CBM40+GH33
  KOF65_002805 [XQN69427.1]
CBM41+CBM41+CBM48+GH13
  KOF65_008410 [XQN68730.1]
CBM41+CBM48+GH13
  KOF65_004875 (PulA) [XQN69827.1]
CBM48+GH13
  KOF65_004885 (GlgB) [XQN69829.1]
CBM50
  KOF65_000975 [XQN69114.1]
  KOF65_007295 [XQN68520.1]
  KOF65_009125 [XQN68871.1]